One subsystem of AGORA2 Paraprevotella clara YIT 11840, a genome-scale metabolic model of Paraprevotella clara YIT 11840, version 2.01: 7 reactions and 25 genes.
Reactions are grouped by the subsystem they have in other AGORA2 strains.

- 2-Dehydro-3-deoxy-D-galactonate 6-phosphate <-> Glyceraldehyde 3-phosphate + Pyruvate in the cytoplasm. 2-dehydro-3-deoxy-6-phosphogalactonate aldolase (EC 4.1.2.21), encoded by g.27713.CDS.2917.
- 6-Phospho-D-galactose <-> D-Tagatose 6-phosphate in the cytoplasm. galactose-6-phosphate isomerase (EC 5.3.1.26), encoded by g.27713.CDS.2620.
- H2O + Lactose -> D-Galactose + D-glucose in the cytoplasm. b-galactosidase (EC 3.2.1.23), encoded by g.27713.CDS.3253 or g.27713.CDS.1233 or g.27713.CDS.2020 or g.27713.CDS.3183 or g.27713.CDS.2280 or g.27713.CDS.1114 or g.27713.CDS.2224 or g.27713.CDS.1449 or g.27713.CDS.2959 or g.27713.CDS.1661 or g.27713.CDS.1462 or g.27713.CDS.1038 or g.27713.CDS.607 or g.27713.CDS.3099 or g.27713.CDS.21 or g.27713.CDS.708 or g.27713.CDS.734 or g.27713.CDS.2249 or g.27713.CDS.1640 or g.27713.CDS.2455 or g.27713.CDS.2224 or g.27713.CDS.1449 or g.27713.CDS.1114 or g.27713.CDS.2280 or g.27713.CDS.1233 or g.27713.CDS.2020 or g.27713.CDS.3183 or g.27713.CDS.3253 or g.27713.CDS.1640 or g.27713.CDS.2455 or g.27713.CDS.708 or g.27713.CDS.734 or g.27713.CDS.2249 or g.27713.CDS.607 or g.27713.CDS.21 or g.27713.CDS.3099 or g.27713.CDS.2959 or g.27713.CDS.1661 or g.27713.CDS.1462 or g.27713.CDS.1038.
- ATP + D-Galactose -> ADP + D-galactopyranose 1-phosphate + H+ in the cytoplasm. Galactokinase (EC 2.7.1.6), encoded by g.27713.CDS.2259.
- D-galactopyranose 1-phosphate + UDPglucose <-> D-Glucose 1-phosphate + UDP-D-galactose(2-) in the cytoplasm. UDPglucose-Hexose-1-Phosphate Uridylyltransferase (EC 2.7.7.12), no gene assigned.
- D-Glucose 1-phosphate + H+ + UTP -> Diphosphate + UDPglucose in the cytoplasm. UTP-glucose-1-phosphate uridylyltransferase (irreversible) (EC 2.7.7.64, 2.7.7.9), no gene assigned.
- UDPglucose <-> UDP-D-galactose(2-) in the cytoplasm. UDPglucose 4-Epimerase (EC 5.1.3.2), encoded by g.27713.CDS.404 or g.27713.CDS.3244.

Subsystem: Galactose metabolism